A KEGG organism pathway
Organism: Francisella uliginis (Prokaryotes > Bacteria > other Gammaproteobacteria > Francisella)
Derived from the reference map by orthology, which does not show that the pathway is active here.

## Reaction sequence 1 (genes listed for only part of it)
Step 1: Glycine + NAD+ => ADP-5-ethyl-4-methylthiazole-2-carboxylate. Reaction R10685. No gene is listed for this step.
Step 2: ADP-5-ethyl-4-methylthiazole-2-carboxylate => 2-(2-Carboxy-4-methylthiazol-5-yl)ethyl phosphate. Reaction R10711. No gene is listed for this step.
Step 3: New starting compound: Aminoimidazole ribotide => 4-Amino-2-methyl-5-(phosphooxymethyl)pyrimidine. Aminoimidazole ribotide + S-Adenosyl-L-methionine <=> 4-Amino-2-methyl-5-(phosphooxymethyl)pyrimidine + 5'-Deoxyadenosine + L-Methionine + Formate + CO (R03472, EC 4.1.99.17). Catalysed by phosphomethylpyrimidine synthase: F7310_06530.
Step 4: 4-Amino-2-methyl-5-(phosphooxymethyl)pyrimidine => 4-Amino-5-hydroxymethyl-2-methylpyrimidine diphosphate. ATP + 4-Amino-2-methyl-5-(phosphooxymethyl)pyrimidine <=> ADP + 4-Amino-5-hydroxymethyl-2-methylpyrimidine diphosphate (R04509, EC 2.7.4.7). Catalysed by hydroxymethylpyrimidine kinase / phosphomethylpyrimidine kinase / thiamine-phosphate diphosphorylase: F7310_06510.
Step 5: 4-Amino-5-hydroxymethyl-2-methylpyrimidine diphosphate + 2-(2-Carboxy-4-methylthiazol-5-yl)ethyl phosphate => Thiamin monophosphate. 4-Amino-5-hydroxymethyl-2-methylpyrimidine diphosphate + 2-(2-Carboxy-4-methylthiazol-5-yl)ethyl phosphate <=> Thiamin monophosphate + Diphosphate + CO2 (R10712, EC 2.5.1.3). Catalysed by hydroxymethylpyrimidine kinase / phosphomethylpyrimidine kinase / thiamine-phosphate diphosphorylase: F7310_06510.
Step 6: Thiamin monophosphate => Thiamine. Thiamin monophosphate + H2O <=> Thiamine + Orthophosphate (R02135, EC 3.1.3.100). Catalysed by ribosome biogenesis GTPase / thiamine phosphate phosphatase: F7310_03040.
Step 7: Thiamine => Thiamin diphosphate. ATP + Thiamine <=> AMP + Thiamin diphosphate (R00619, EC 2.7.6.2). Catalysed by thiamine pyrophosphokinase: F7310_04635.

## Reaction sequence 2 (genes listed for only part of it)
Step 1: 5-(2-Hydroxyethyl)-4-methylthiazole => 4-Methyl-5-(2-phosphooxyethyl)thiazole. Reaction R04448. No gene is listed for this step.
Step 2: New starting compound: 4-Amino-5-hydroxymethyl-2-methylpyrimidine => 4-Amino-2-methyl-5-(phosphooxymethyl)pyrimidine. ATP + 4-Amino-5-hydroxymethyl-2-methylpyrimidine <=> ADP + 4-Amino-2-methyl-5-(phosphooxymethyl)pyrimidine (R03471, EC 2.7.1.49). Catalysed by hydroxymethylpyrimidine kinase / phosphomethylpyrimidine kinase / thiamine-phosphate diphosphorylase: F7310_06510.
Step 3: 4-Amino-2-methyl-5-(phosphooxymethyl)pyrimidine => 4-Amino-5-hydroxymethyl-2-methylpyrimidine diphosphate. Reaction R04509 (F7310_06510), as in step 4 of reaction sequence 1.
Step 4: 4-Amino-5-hydroxymethyl-2-methylpyrimidine diphosphate + 4-Methyl-5-(2-phosphooxyethyl)thiazole => Thiamin monophosphate. 4-Amino-5-hydroxymethyl-2-methylpyrimidine diphosphate + 4-Methyl-5-(2-phosphooxyethyl)thiazole <=> Diphosphate + Thiamin monophosphate (R03223, EC 2.5.1.3). Catalysed by hydroxymethylpyrimidine kinase / phosphomethylpyrimidine kinase / thiamine-phosphate diphosphorylase: F7310_06510.

## Further reactions
  1-Deoxy-D-xylulose 5-phosphate + Iminoglycine + Thiocarboxy-[sulfur-carrier protein] => 2-[(2R,5Z)-2-Carboxy-4-methylthiazol-5(2H)-ylidene]ethyl phosphate. 1-Deoxy-D-xylulose 5-phosphate + Iminoglycine + Thiocarboxy-[sulfur-carrier protein] <=> 2-[(2R,5Z)-2-Carboxy-4-methylthiazol-5(2H)-ylidene]ethyl phosphate + Sulfur-carrier protein + 2 H2O (R10247, EC 2.8.1.10). Catalysed by thiazole synthase: F7310_06515.
  Glycine => Iminoglycine. Glycine + Oxygen <=> Iminoglycine + Hydrogen peroxide (R07463, EC 1.4.3.19). Catalysed by glycine oxidase: F7310_06525.
  Thiamin diphosphate => Thiamin monophosphate. Thiamin diphosphate + H2O <=> Thiamin monophosphate + Orthophosphate (R00615, EC 3.6.1.-). Catalysed by ribosome biogenesis GTPase / thiamine phosphate phosphatase: F7310_03040.
  Thiamin diphosphate => Thiamin triphosphate. Thiamin diphosphate + ADP <=> Thiamin triphosphate + AMP (R11319, EC 2.7.4.3). Catalysed by adenylate kinase: F7310_05585.
  D-Glyceraldehyde 3-phosphate + Pyruvate => 1-Deoxy-D-xylulose 5-phosphate. Pyruvate + D-Glyceraldehyde 3-phosphate <=> 1-Deoxy-D-xylulose 5-phosphate + CO2 (R05636, EC 2.2.1.7). Catalysed by 1-deoxy-D-xylulose-5-phosphate synthase: F7310_04720.
  [Enzyme]-cysteine + L-Cysteine => [Enzyme]-S-sulfanylcysteine. [Enzyme]-cysteine + L-Cysteine <=> [Enzyme]-S-sulfanylcysteine + L-Alanine (R07460, EC 2.8.1.7). Catalysed by cysteine desulfurase: F7310_07670, F7310_03635.

## Compounds on the reference map, across all species
NAD+; Pyridoxal phosphate; Pyruvate; Glycine; Thiamin diphosphate; L-Tyrosine; L-Cysteine; D-Glyceraldehyde 3-phosphate; Thiamine; Thiamin monophosphate; 4-Amino-5-hydroxymethyl-2-methylpyrimidine; Thiamine acetic acid; Thiamin triphosphate; Aminoimidazole ribotide; 5-(2-Hydroxyethyl)-4-methylthiazole; 4-Methyl-5-(2-phosphooxyethyl)thiazole; 4-Amino-2-methyl-5-(phosphooxymethyl)pyrimidine; 4-Amino-5-hydroxymethyl-2-methylpyrimidine diphosphate; Thiamine aldehyde; 1-Deoxy-D-xylulose 5-phosphate; Iminoglycine; Sulfur-carrier protein; [Enzyme]-cysteine; [Enzyme]-S-sulfanylcysteine; Adenylyl-[sulfur-carrier protein]; Thiocarboxy-[sulfur-carrier protein]; N-Formyl-4-amino-5-aminomethyl-2-methylpyrimidine; 2-[(2R,5Z)-2-Carboxy-4-methylthiazol-5(2H)-ylidene]ethyl phosphate; 2-(2-Carboxy-4-methylthiazol-5-yl)ethyl phosphate; 4-Amino-5-aminomethyl-2-methylpyrimidine; ADP-5-ethyl-4-methylthiazole-2-carboxylate

Name of this pathway: Thiamine metabolism - Francisella uliginis
KEGG pathway frx00730
Class: Metabolism > Metabolism of cofactors and vitamins

## Related pathways
  Glycolysis / Gluconeogenesis; Purine metabolism; Glycine, serine and threonine metabolism; Cysteine and methionine metabolism; Phenylalanine, tyrosine and tryptophan biosynthesis; Vitamin B6 metabolism
